Lipoate biosynthesis in Martelella mediterranea DSM 17316 MACL11

Genome GCF_002043005.1 (Alphaproteobacteria); 2 of 3 orthologous groups present.

- LipA, Lipoate synthase (COG0320; EC 2.8.1.8): Mame_RS13875 (WP_018063079.1, 324 aa)
  [[Fe-S] cluster scaffold protein carrying a second [4Fe-4S](2+) cluster] + N(6)-octanoyl-L-lysyl-[protein] + 2 oxidized [2Fe-2S]-[ferredoxin] + 2 S-adenosyl-L-methionine + 4 H(+) = [[Fe-S] cluster scaffold protein] + N(6)-[(R)-dihydrolipoyl]-L-lysyl-[protein] + 4 Fe(3+) + 2 hydrogen sulfide + 2 5'-deoxyadenosine + 2 L-methionine + 2 reduced [2Fe-2S]-[ferredoxin]
- LipB, Lipoate-protein ligase B (COG0321; EC 2.3.1.181): Mame_RS13925 (WP_018063089.1, 238 aa)
  octanoyl-[ACP] + L-lysyl-[protein] = N(6)-octanoyl-L-lysyl-[protein] + holo-[ACP] + H(+)
Not found in this genome: LplA (COG0095)
